TCA cycle (plant)

Organism: Jatropha curcas
Source: Plant Reactome R-JCU-1119533; GO: tricarboxylic acid cycle (GO:0006099)

Inferred computationally, by protein orthology, from the curated rice pathway; names of forms and residue numbers follow that pathway's proteins.

Parent pathway: Generation of precursor metabolites and energy

Steps in order:

1. citrate <=> isocitrate
CIT → ISCIT
Compartment: mitochondrial matrix
Enzyme or catalyst: JcCA0150851.10, aconitate hydratase activity (EC 4.2.1.3)
Where:
  CIT = citrate(3-)
  ISCIT = D-threo-isocitrate(3-)
Leads to: step 2

2. isocitrate + NAD+ => 2-oxoglutarate + CO2 + NADH + H+
ISCIT + NAD+ → 2OG + CO2 + NADH + H+
Compartment: mitochondrial matrix
Enzyme or catalyst: IDH (NAD) complex, isocitrate dehydrogenase (NAD+) activity (EC 1.1.1.41)
Where:
  2OG = 2-oxoglutarate(2-)
  IDH (NAD) complex = complex of JcCA0309141.10, JcCB0224951.10
Leads to: step 3

3. 2-oxoglutarate + coA-SH + NAD+ => succinyl-CoA + CO2 + NADH + H+
2OG + CoA-SH + NAD+ → SUCC-CoA + CO2 + NADH + H+
Compartment: mitochondrial matrix
Enzyme or catalyst: OGDH complex, obsolete oxoglutarate dehydrogenase (NAD+) activity (EC 1.2.1.105)
Where:
  CoA-SH = coenzyme A(4-)
  SUCC-CoA = succinyl-CoA(5-)
  OGDH complex = complex of Homologues of 2-oxoglutarate dehydrogenase E1 component putative 2, JcCA0312671.10, LPDE3
  Homologues of 2-oxoglutarate dehydrogenase E1 component putative 2 = any of JcCA0149501.10, JcCB0205901.10
  LPDE3 = any of LPDE3-1 (LOC_OS01G22520.1) (JcCB0456011.10), LPDE3-2 (LOC_OS05G06750.1) (JcCB0456011.10)
Leads to: step 4

4. succinyl-CoA + ADP + orthophosphate => succinate + ATP + CoA-SH
SUCC-CoA + ADP + Pi → SUCCA + ATP + CoA-SH
Compartment: mitochondrial matrix
Enzyme or catalyst: SCS dimer, succinate-CoA ligase (ADP-forming) activity (EC 6.2.1.5)
Where:
  SUCCA = succinate(2-)
  SCS dimer = complex of Homologues of SCS alpha (LOC_OS07G38970.1), Ghost homologue of SCS beta (LOC_OS02G40830.1)
  Homologues of SCS alpha (LOC_OS07G38970.1) = any of JcCA0147671.20, JcCB0543811.10
Leads to: step 5

5. succinate + ubiquinone => fumarate + ubiquinol
SUCCA [mitochondrial matrix] + CoQ [mitochondrial inner membrane] → FUMA [mitochondrial matrix] + QH2 [mitochondrial inner membrane]
Enzyme or catalyst: SDH complex [mitochondrial inner membrane], succinate dehydrogenase (quinone) activity (EC 1.3.5.1)
Where:
  CoQ = coenzyme Q10
  FUMA = fumarate(2-)
  QH2 = ubiquinol
  SDH complex = complex of JcCA0270701.10, Homologues of SDH2-1 (LOC_OS08G02640.1), Ghost homologue of SDH3 subunits, Ghost homologue of SDH4 (LOC_Os01g70980)
  Homologues of SDH2-1 (LOC_OS08G02640.1) = any of JcCA0148831.10, JcCB0198891.10
Leads to: step 6

6. fumarate + H2O <=> malate
FUMA + H2O → MAL
Compartment: mitochondrial matrix
Enzyme or catalyst: Homologues of FUM1 (LOC_Os03g21950.1), fumarate hydratase activity (EC 4.2.1.2)
Where:
  MAL = (S)-malate(2-)
  Homologues of FUM1 (LOC_Os03g21950.1) = any of JcCA0068161.10, JcCA0116921.10
Leads to: step 7, step 8

7. malate + NAD+ <=> oxaloacetate + NADH + H+
MAL + NAD+ → OA + NADH + H+
Compartment: mitochondrial matrix
Enzyme or catalyst: JcCB0389841.10, L-malate dehydrogenase (NAD+) activity (EC 1.1.1.37)
Where:
  OA = oxaloacetate(2-)

8. MAL [mitochondrial matrix]->PYR [mitochondrial matrix]
MAL + NAD+ → PYR + NADH + H+ + CO2
Compartment: mitochondrial matrix
Enzyme or catalyst: Homologues of Malate dehydrogenase (decarboxylating) (LOC_Os10g35960), malate dehydrogenase (decarboxylating) (NAD+) activity (EC 1.1.1.39)
Where:
  PYR = pyruvate
  Homologues of Malate dehydrogenase (decarboxylating) (LOC_Os10g35960) = any of JcCB0370211.10, JcCA0116171.10, JcCA0113151.10, JcCB0083791.10

Genes (19): JcCA0068161.10, JcCA0113151.10, JcCA0116171.10, JcCA0116921.10, JcCA0147671.20, JcCA0148831.10, JcCA0149501.10, JcCA0150851.10, JcCA0270701.10, JcCA0309141.10, JcCA0312671.10, JcCB0083791.10, JcCB0198891.10, JcCB0205901.10, JcCB0224951.10, JcCB0370211.10, JcCB0389841.10, JcCB0456011.10, JcCB0543811.10